L-threonine biosynthesis in Aurantiacibacter marinus

Class: Amino-acid biosynthesis. Proteins placed by automatic annotation (unreviewed entries).

Sub-pathway: L-threonine from L-aspartate
Step 1 of 5: aspartate kinase (EC 2.7.2.4). Genes: AAV99_02805 (A0A0H0XPJ4)
  L-aspartate + ATP = 4-phospho-L-aspartate + ADP [RHEA:23776]
Step 2 of 5: aspartate-semialdehyde dehydrogenase (EC 1.2.1.11). Genes: asd (AAV99_07995, A0A0H0XQ61)
  L-aspartate 4-semialdehyde + phosphate + NADP(+) = 4-phospho-L-aspartate + NADPH + H(+) [RHEA:24284]
Step 4 of 5: homoserine kinase (EC 2.7.1.39). Genes: thrB (AAV99_00920, A0A0H0XVA8)
  L-homoserine + ATP = O-phospho-L-homoserine + ADP + H(+) [RHEA:13985]
Step 5 of 5: threonine synthase (EC 4.2.3.1). Genes: AAV99_06640 (A0A0H0XT48)
  O-phospho-L-homoserine + H2O = L-threonine + phosphate [RHEA:10840]

Not placed at a step:
Other members. Genes: AAV99_04770 (A0A0H0XTG2)
